(S)-3-hydroxy-3-methylglutaryl-CoA degradation in Aspergillus homomorphus CBS 101889

Class: Metabolic intermediate metabolism. Proteins placed by automatic annotation (unreviewed entries).

Sub-pathway: acetoacetate from (S)-3-hydroxy-3-methylglutaryl-CoA
Step 1 of 1: hydroxymethylglutaryl-CoA lyase (EC 4.1.3.4). Genes: BO97DRAFT_464637 (A0A395HHA9)
  (3S)-3-hydroxy-3-methylglutaryl-CoA = acetoacetate + acetyl-CoA [RHEA:24404]

Not placed at a step:
Other members. Genes: BO97DRAFT_333556 (A0A395ICH6)
